Organism: Zea mays
Source: MapMan bin assignment (MapMan store resource 537)

Group-I (17):
LOC103626135 LOC103639456 LOC103626647 LOC103641446 LOC103643397 LOC100384238 LOC103632209 LOC103636403 LOC103633375 LOC103629298 LOC100192542 LOC100272525 LOC103647736 LOC100281805 LOC100279401 LOC103627700 LOC103646895

Group-II (7):
- LOC103653301 (formin-like protein 6)
- LOC103640164 (formin-like protein 12)
- LOC103633391 (formin-like protein 5)
- LOC110991262 (uncharacterized LOC110991262)
- LOC103652160 (formin-like protein 12)
- LOC103647807 (formin-like protein 5)
- Zm00001d030781

MapMan bin: Cytoskeleton organisation > microfilament network > actin polymerisation > formin actin filament elongation factor activities
Identifier: 20.2.2.6
Parent bin: Cytoskeleton organisation > microfilament network > actin polymerisation
Child terms with annotated genes: Cytoskeleton organisation > microfilament network > actin polymerisation > formin actin filament elongation factor activities > group-I formin (17); Cytoskeleton organisation > microfilament network > actin polymerisation > formin actin filament elongation factor activities > group-II formin (7)
